Organism: Marinobacter flavimaris. Proteins placed by automatic annotation (unreviewed entries).

Sub-pathway: D-glyceraldehyde 3-phosphate and glycerone phosphate from D-glucose
Step 2 of 4: glucose-6-phosphate isomerase (EC 5.3.1.9). Genes: pgi (DXI23_18045, A0A3D8GYQ7)
  alpha-D-glucose 6-phosphate = beta-D-fructose 6-phosphate [RHEA:11816]
Step 3 of 4: diphosphate--fructose-6-phosphate 1-phosphotransferase (EC 2.7.1.90). Genes: pfp (DXI23_18355, A0A3D8GYC5)
  beta-D-fructose 6-phosphate + diphosphate = beta-D-fructose 1,6-bisphosphate + phosphate + H(+) [RHEA:13613]
Step 4 of 4: fructose-bisphosphate aldolase (EC 4.1.2.13). Genes: DXI23_15735 (A0A3D8H067), DXI23_10485 (A0A3D8H2P2)
  beta-D-fructose 1,6-bisphosphate = D-glyceraldehyde 3-phosphate + dihydroxyacetone phosphate [RHEA:14729]

Sub-pathway: D-glyceraldehyde 3-phosphate from glycerone phosphate
Step 1 of 1: triose-phosphate isomerase (EC 5.3.1.1). Genes: tpiA (DXI23_11440, A0A3D8H3Y9)
  D-glyceraldehyde 3-phosphate = dihydroxyacetone phosphate [RHEA:18585]

Sub-pathway: pyruvate from D-glyceraldehyde 3-phosphate
Step 2 of 5: phosphoglycerate kinase (EC 2.7.2.3). Genes: pgk (DXI23_10490, A0A3D8H3S1)
  (2R)-3-phosphoglycerate + ATP = (2R)-3-phospho-glyceroyl phosphate + ADP [RHEA:14801]
Step 3 of 5: phosphoglycerate mutase (2,3-diphosphoglycerate-dependent) (EC 5.4.2.11); phosphoglycerate mutase (2,3-diphosphoglycerate-independent) (EC 5.4.2.12). Genes: gpmI (DXI23_11100, A0A3D8H331)
  (2R)-2-phosphoglycerate = (2R)-3-phosphoglycerate [RHEA:15901]
Step 4 of 5: phosphopyruvate hydratase (EC 4.2.1.11). Genes: eno (DXI23_16410, A0A3D8H109)
  (2R)-2-phosphoglycerate = phosphoenolpyruvate + H2O [RHEA:10164]
Step 5 of 5: pyruvate kinase (EC 2.7.1.40). Genes: pyk (DXI23_02680, A0A3D8H788)
  pyruvate + ATP = phosphoenolpyruvate + ADP + H(+) [RHEA:18157]

Pathway: glycolysis (carbohydrate degradation) in Marinobacter flavimaris.
